Aminoacyl-tRNA biosynthesis - Halioxenophilus aromaticivorans
KEGG pathway haro00970
Organism: Halioxenophilus aromaticivorans (Prokaryotes > Bacteria > other Gammaproteobacteria > Halioxenophilus)
Derived from the reference map by orthology, which does not show that the pathway is active here.
Only part of this genome's gene assignments is listed here.
Class: Genetic Information Processing > Translation

## Reactions
  L-Tyrosine => L-Tyrosyl-tRNA(Tyr). ATP + L-Tyrosine + tRNA(Tyr) <=> AMP + Diphosphate + L-Tyrosyl-tRNA(Tyr) (R02918, EC 6.1.1.1). Catalysed by tyrosyl-tRNA synthetase: tyrS (R50071_42340).
  L-Alanine => L-Alanyl-tRNA. ATP + L-Alanine + tRNA(Ala) <=> AMP + Diphosphate + L-Alanyl-tRNA (R03038, EC 6.1.1.7). Catalysed by alanyl-tRNA synthetase: alaS (R50071_14120).
  L-Arginine => L-Arginyl-tRNA(Arg). ATP + L-Arginine + tRNA(Arg) <=> AMP + Diphosphate + L-Arginyl-tRNA(Arg) (R03646, EC 6.1.1.19). Catalysed by arginyl-tRNA synthetase: argS (R50071_16260).
  L-Asparaginyl-tRNA(Asn) => L-Aspartyl-tRNA(Asn). L-Asparaginyl-tRNA(Asn) + L-Glutamate + Orthophosphate + ADP <=> L-Aspartyl-tRNA(Asn) + L-Glutamine + ATP + H2O (R04212, EC 6.3.5.6). Catalysed by aspartyl-tRNA(Asn)/glutamyl-tRNA(Gln) amidotransferase subunit A: gatA (R50071_35890); aspartyl-tRNA(Asn)/glutamyl-tRNA(Gln) amidotransferase subunit B: gatB (R50071_35900); aspartyl-tRNA(Asn)/glutamyl-tRNA(Gln) amidotransferase subunit C: R50071_08900, gatC (R50071_35880).
  L-Cysteine => L-Cysteinyl-tRNA(Cys). ATP + L-Cysteine + tRNA(Cys) <=> AMP + Diphosphate + L-Cysteinyl-tRNA(Cys) (R03650, EC 6.1.1.16). Catalysed by cysteinyl-tRNA synthetase: cysS (R50071_23280).
  L-Glutamine => Glutaminyl-tRNA. ATP + L-Glutamine + tRNA(Gln) <=> AMP + Diphosphate + Glutaminyl-tRNA (R03652, EC 6.1.1.18). Catalysed by glutaminyl-tRNA synthetase: glnS (R50071_23270).
  Glutaminyl-tRNA => L-Glutamyl-tRNA(Gln). Glutaminyl-tRNA + L-Glutamate + Orthophosphate + ADP <=> L-Glutamyl-tRNA(Gln) + L-Glutamine + ATP + H2O (R03905, EC 6.3.5.7). Catalysed by aspartyl-tRNA(Asn)/glutamyl-tRNA(Gln) amidotransferase subunit A: gatA; aspartyl-tRNA(Asn)/glutamyl-tRNA(Gln) amidotransferase subunit B: gatB; aspartyl-tRNA(Asn)/glutamyl-tRNA(Gln) amidotransferase subunit C: R50071_08900, gatC.
  Glycine => Glycyl-tRNA(Gly). ATP + Glycine + tRNA(Gly) <=> AMP + Diphosphate + Glycyl-tRNA(Gly) (R03654, EC 6.1.1.14). Catalysed by glycyl-tRNA synthetase alpha chain: glyQ (R50071_00180); glycyl-tRNA synthetase beta chain: glyS (R50071_00170).
  L-Histidine => L-Histidyl-tRNA(His). ATP + L-Histidine + tRNA(His) <=> AMP + Diphosphate + L-Histidyl-tRNA(His) (R03655, EC 6.1.1.21). Catalysed by histidyl-tRNA synthetase: hisS (R50071_18350).
  L-Isoleucine => L-Isoleucyl-tRNA(Ile). ATP + L-Isoleucine + tRNA(Ile) <=> AMP + Diphosphate + L-Isoleucyl-tRNA(Ile) (R03656, EC 6.1.1.5). Catalysed by isoleucyl-tRNA synthetase: ileS (R50071_42020).
  L-Leucine => L-Leucyl-tRNA. ATP + L-Leucine + tRNA(Leu) <=> AMP + Diphosphate + L-Leucyl-tRNA (R03657, EC 6.1.1.4). Catalysed by leucyl-tRNA synthetase: leuS (R50071_37100).
  L-Lysine => L-Lysyl-tRNA. ATP + L-Lysine + tRNA(Lys) <=> AMP + Diphosphate + L-Lysyl-tRNA (R03658, EC 6.1.1.6). Catalysed by lysyl-tRNA synthetase, class II: lysS (R50071_28770).
  L-Methionine => L-Methionyl-tRNA. ATP + L-Methionine + tRNA(Met) <=> AMP + Diphosphate + L-Methionyl-tRNA (R03659, EC 6.1.1.10). Catalysed by methionyl-tRNA synthetase: metG (R50071_14650).
  L-Methionyl-tRNA + 10-Formyltetrahydrofolate <=> Tetrahydrofolate + N-Formylmethionyl-tRNA (R03940, EC 2.1.2.9). Catalysed by methionyl-tRNA formyltransferase: fmt_1 (R50071_00490), fmt_2 (R50071_12500).
  L-Phenylalanine => L-Phenylalanyl-tRNA(Phe). ATP + L-Phenylalanine + tRNA(Phe) <=> AMP + Diphosphate + L-Phenylalanyl-tRNA(Phe) (R03660, EC 6.1.1.20). Catalysed by phenylalanyl-tRNA synthetase alpha chain: pheS (R50071_20040); phenylalanyl-tRNA synthetase beta chain: pheT (R50071_20050).
  L-Proline => L-Prolyl-tRNA(Pro). ATP + L-Proline + tRNA(Pro) <=> AMP + Diphosphate + L-Prolyl-tRNA(Pro) (R03661, EC 6.1.1.15). Catalysed by prolyl-tRNA synthetase: proS (R50071_25990).
  L-Serine => L-Seryl-tRNA(Ser). ATP + L-Serine + tRNA(Ser) <=> AMP + Diphosphate + L-Seryl-tRNA(Ser) (R03662, EC 6.1.1.11). Catalysed by seryl-tRNA synthetase: serS (R50071_24010).
  L-Threonine => L-Threonyl-tRNA(Thr). ATP + L-Threonine + tRNA(Thr) <=> AMP + Diphosphate + L-Threonyl-tRNA(Thr) (R03663, EC 6.1.1.3). Catalysed by threonyl-tRNA synthetase: thrS (R50071_20000).
  L-Tryptophan => L-Tryptophanyl-tRNA(Trp). ATP + L-Tryptophan + tRNA(Trp) <=> AMP + Diphosphate + L-Tryptophanyl-tRNA(Trp) (R03664, EC 6.1.1.2). Catalysed by tryptophanyl-tRNA synthetase: trpS (R50071_28080).
  L-Aspartate => L-Aspartyl-tRNA(Asp). tRNA(Asp) + L-Aspartate + ATP <=> L-Aspartyl-tRNA(Asp) + Diphosphate + AMP (R05577, EC 6.1.1.12). Catalysed by aspartyl-tRNA synthetase: aspS (R50071_26180).
  L-Glutamate => L-Glutamyl-tRNA(Glu). tRNA(Glu) + L-Glutamate + ATP <=> L-Glutamyl-tRNA(Glu) + Diphosphate + AMP (R05578, EC 6.1.1.17). Catalysed by glutamyl-tRNA synthetase: gltX (R50071_28610).
  L-Serine => L-Seryl-tRNA(Sec). ATP + L-Serine + tRNA(Sec) <=> AMP + Diphosphate + L-Seryl-tRNA(Sec) (R08218, EC 6.1.1.11). Catalysed by seryl-tRNA synthetase: serS.

## Other genes on the map
  R50071_t00350: tRNA-Glu [K14224]
  R50071_t00080: tRNA-Met [K14230]
  R50071_t00020: tRNA-Tyr [K14236]
